Pathway: Flagellar assembly - Shouchella clausii
KEGG pathway bcl02040
Organism: Shouchella clausii (Prokaryotes > Bacteria > Bacilli > Shouchella)
Derived from the reference map by orthology, which does not show that the pathway is active here.
Class: Cellular Processes > Cell motility

## Genes
  fliE (ABC2270): flagellar hook-basal body complex protein FliE [K02408]
  fliF (ABC2269): flagellar M-ring protein FliF [K02409]
  fliG (ABC2268): flagellar motor switch protein FliG [K02410]
  fliH (ABC2267): flagellar assembly protein FliH [K02411]
  fliI (ABC2266): flagellum-specific ATP synthase [K02412; EC 7.4.2.8]
  fliJ (ABC2265): flagellar FliJ protein [K02413]
  fliL (ABC2259): flagellar FliL protein [K02415]
  fliM (ABC2258): flagellar motor switch protein FliM [K02416]
  fliY (ABC2257): flagellar motor switch protein FliN/FliY [K02417]
  ABC2255: flagellar biosynthetic protein [K02418]
  fliP (ABC2254): flagellar biosynthetic protein FliP [K02419]
  fliQ (ABC2253): flagellar biosynthetic protein FliQ [K02420]
  fliR (ABC2252): flagellar biosynthetic protein FliR [K02421]
  flhA (ABC2250): flagellar biosynthesis protein FlhA [K02400]
  flhB (ABC2251): flagellar biosynthetic protein FlhB [K02401]
  flgB (ABC2272): flagellar basal-body rod protein FlgB [K02387]
  flgC (ABC2271): flagellar basal-body rod protein FlgC [K02388]
  flgD (ABC2262): flagellar basal-body rod modification protein FlgD [K02389]
  flgE (ABC2261): flagellar hook protein FlgE [K02390]
  flhO (ABC3840): flagellar basal-body rod protein [K02391]
  flhP (ABC3839): flagellar basal-body rod protein [K02392]
  flgK (ABC3079): flagellar hook-associated protein 1 FlgK [K02396]
  flgL (ABC3078): flagellar hook-associated protein 3 FlgL [K02397]
  hag (ABC3699): flagellin protein [K02406]
  fliD (ABC3074): flagellar hook-associated protein FliD [K02407]
  fliS (ABC3073): flagellar protein FliS [K02422]
  motA (ABC1983): motility protein A [K02556]
  motB (ABC1984): motility protein B [K02557]
  flgM (ABC3081): negative regulator of flagellin synthesis [K02398]
  ABC2930: amino acid ABC transporter substrate-binding protein [K02424]
  sigA (ABC1690): DNA-directed RNA polymerase major sigma-43 factor sigma-A [K03086]
  ABC2851: DNA-directed RNA polymerase sigma factor [K03086]
  sigL (ABC3025): DNA-directed RNA polymerase sigma-54 factor sigma-L [K03092]
  sigD (ABC2244): DNA-directed RNA polymerase sigma-28 factor sigma-D [K02405]
